Organism: Gracilibacillus kekensis. Proteins placed by automatic annotation (unreviewed entries).

Member: D-alanine--D-alanine ligase (EC 6.3.2.4). Genes: ddl (SAMN05216179_3663, A0A1M7QVM9)
  2 D-alanine + ATP = D-alanyl-D-alanine + ADP + phosphate + H(+) [RHEA:11224]
Member: UDP-N-acetylmuramate dehydrogenase (EC 1.3.1.98). Genes: murB (SAMN05216179_3293, A0A1M7QK70)
  UDP-N-acetyl-alpha-D-muramate + NADP(+) = UDP-N-acetyl-3-O-(1-carboxyvinyl)-alpha-D-glucosamine + NADPH + H(+) [RHEA:12248]
Member: glutamate racemase (EC 5.1.1.3). Genes: murI (SAMN05216179_1763, A0A1M7NVG1)
  L-glutamate = D-glutamate [RHEA:12813]
Member: UDP-N-acetylmuramoyl-L-alanine--D-glutamate ligase (EC 6.3.2.9). Genes: murD (SAMN05216179_2084, A0A1M7PEJ2)
  UDP-N-acetyl-alpha-D-muramoyl-L-alanine + D-glutamate + ATP = UDP-N-acetyl-alpha-D-muramoyl-L-alanyl-D-glutamate + ADP + phosphate + H(+) [RHEA:16429]
Member: UDP-N-acetylglucosamine 1-carboxyvinyltransferase (EC 2.5.1.7). Genes: murA (SAMN05216179_0620, A0A1M7KAC5), murA (SAMN05216179_0649, A0A1M7KCC3)
  phosphoenolpyruvate + UDP-N-acetyl-alpha-D-glucosamine = UDP-N-acetyl-3-O-(1-carboxyvinyl)-alpha-D-glucosamine + phosphate [RHEA:18681]
Member: UDP-N-acetylmuramate--L-alanine ligase (EC 6.3.2.8). Genes: murC (SAMN05216179_1613, A0A1M7NLK5)
  UDP-N-acetyl-alpha-D-muramate + L-alanine + ATP = UDP-N-acetyl-alpha-D-muramoyl-L-alanine + ADP + phosphate + H(+) [RHEA:23372]
Member: UDP-N-acetylmuramoyl-L-alanyl-D-glutamate--2,6-diaminopimelate ligase (EC 6.3.2.13). Genes: murE (SAMN05216179_2082, A0A1M7PDT0)
  UDP-N-acetyl-alpha-D-muramoyl-L-alanyl-D-glutamate + meso-2,6-diaminopimelate + ATP = UDP-N-acetyl-alpha-D-muramoyl-L-alanyl-gamma-D-glutamyl-meso-2,6-diaminopimelate + ADP + phosphate + H(+) [RHEA:23676]
Member: phospho-N-acetylmuramoyl-pentapeptide-transferase (EC 2.7.8.13). Genes: mraY (SAMN05216179_2083, A0A1M7PEI1)
  UDP-N-acetyl-alpha-D-muramoyl-L-alanyl-gamma-D-glutamyl-meso-2,6-diaminopimeloyl-D-alanyl-D-alanine + di-trans,octa-cis-undecaprenyl phosphate = di-trans,octa-cis-undecaprenyl diphospho-N-acetyl-alpha-D-muramoyl-L-alanyl-D-glutamyl-meso-2,6-diaminopimeloyl-D-alanyl-D-alanine + UMP [RHEA:28386]
Member: undecaprenyldiphospho-muramoylpentapeptide beta-N-acetylglucosaminyltransferase (EC 2.4.1.227). Genes: murG (SAMN05216179_0306, A0A1M7JCL1)
  di-trans,octa-cis-undecaprenyl diphospho-N-acetyl-alpha-D-muramoyl-L-alanyl-D-glutamyl-meso-2,6-diaminopimeloyl-D-alanyl-D-alanine + UDP-N-acetyl-alpha-D-glucosamine = di-trans,octa-cis-undecaprenyl diphospho-[N-acetyl-alpha-D-glucosaminyl-(1->4)]-N-acetyl-alpha-D-muramoyl-L-alanyl-D-glutamyl-meso-2,6-diaminopimeloyl-D-alanyl-D-alanine + UDP + H(+) [RHEA:31227]
Other members. Genes: SAMN05216179_0960 (A0A1M7L695), SAMN05216179_1084 (A0A1M7LJU9), SAMN05216179_1468 (A0A1M7N2C1), SAMN05216179_2000 (A0A1M7P508), SAMN05216179_2080 (A0A1M7PDF7), SAMN05216179_2081 (A0A1M7PDG5), SAMN05216179_2488 (A0A1M7PSL0), SAMN05216179_3386 (A0A1M7QNN2)

Pathway: peptidoglycan biosynthesis (cell wall biogenesis) in Gracilibacillus kekensis.
